Pathway: Nicotinate and nicotinamide metabolism - Ostrinia nubilalis (European corn borer)
KEGG pathway onu00760
Organism: Ostrinia nubilalis (European corn borer) (Eukaryotes > Animals > Insects > Lepidoptera)
Projected from a reference pathway through KEGG orthologs, so not all of it need apply to this organism.
Class: Metabolism > Metabolism of cofactors and vitamins

## Reactions
* Nicotinate D-ribonucleotide <=> Deamino-NAD+. ATP + Nicotinate D-ribonucleotide <=> Diphosphate + Deamino-NAD+ (R03005, EC 2.7.7.1, 2.7.7.18). Catalysed by nicotinamide mononucleotide adenylyltransferase: Nmnat (135083797).
* Deamino-NAD+ => NAD+. ATP + Deamino-NAD+ + L-Glutamine + H2O <=> AMP + Diphosphate + NAD+ + L-Glutamate (R00257, EC 6.3.5.1). Catalysed by NAD+ synthase (glutamine-hydrolysing): Nadsyn (135073166).
* Nicotinate D-ribonucleotide <=> Nicotinate. Nicotinate D-ribonucleotide + Diphosphate + ADP + Orthophosphate <=> Nicotinate + 5-Phospho-alpha-D-ribose 1-diphosphate + ATP + H2O + H+ (R01724, EC 6.3.4.21). Catalysed by nicotinate phosphoribosyltransferase: Naprt (135072510).
* Nicotinate D-ribonucleotide => Nicotinate D-ribonucleoside. Nicotinate D-ribonucleotide + H2O <=> Nicotinate D-ribonucleoside + Orthophosphate (R03346, EC 3.1.3.5). Catalysed by 5'-nucleotidase: Nt5b (135076184), 135083075.
* Nicotinate D-ribonucleoside <=> Nicotinate. Nicotinate D-ribonucleoside + Orthophosphate <=> Nicotinate + alpha-D-Ribose 1-phosphate + H+ (R02295, EC 2.4.2.1). Catalysed by purine-nucleoside phosphorylase: 135077544.
* Nicotinate D-ribonucleoside => Nicotinate D-ribonucleotide. Nicotinate D-ribonucleotide + ADP <=> Nicotinate D-ribonucleoside + ATP (R03347, EC 2.7.1.173). Catalysed by nicotinamide/nicotinate riboside kinase: 135083252.
* NAD+ => Nicotinamide. NAD+ + H2O <=> Nicotinamide + ADP-ribose (R00102, EC 3.2.2.6). Catalysed by NAD(+) hydrolase SARM1: Sarm (135071929).
* Nicotinamide D-ribonucleotide <=> NAD+. ATP + Nicotinamide D-ribonucleotide <=> Diphosphate + NAD+ (R00137, EC 2.7.7.1, 2.7.7.18). Catalysed by nicotinamide mononucleotide adenylyltransferase: Nmnat.
* NAD+ => NADP+. ATP + NAD+ <=> ADP + NADP+ (R00104, EC 2.7.1.23). Catalysed by NAD+ kinase: 135078795, Nadk2 (135085004).
* NAD+ => Nicotinamide. NAD+ + Histone N6-acetyl-L-lysine + H2O <=> Nicotinamide + Histone-L-lysine + O-Acetyl-ADP-ribose + H+ (R10633, EC 2.3.1.286). Catalysed by NAD-dependent protein deacetylase sirtuin 2: Sirt2 (135080715); NAD-dependent protein deacetylase/lipoamidase sirtuin 4: Sirt4 (135082050); NAD-dependent protein deacetylase sirtuin 5: 135073993, 135074235; NAD-dependent protein deacetylase sirtuin 6: Sirt6 (135079259); NAD-dependent protein deacetylase sirtuin 7: Sirt7 (135074779).
* NAD+ => Nicotinamide. NAD+ + Protein N6-acetyl-L-lysine + H2O <=> Nicotinamide + Protein lysine + O-Acetyl-ADP-ribose + H+ (R10634, EC 2.3.1.286). Catalysed by NAD-dependent protein deacetylase sirtuin 2: Sirt2; NAD-dependent protein deacetylase/lipoamidase sirtuin 4: Sirt4; NAD-dependent protein deacetylase sirtuin 5: 135073993, 135074235; NAD-dependent protein deacetylase sirtuin 6: Sirt6; NAD-dependent protein deacetylase sirtuin 7: Sirt7.
* NAD+ <=> NADP+. NADPH + NAD+ + H+ <=> NADP+ + NADH + H+ (R13176, EC 7.1.1.1). Catalysed by proton-translocating NAD(P)+ transhydrogenase: 135082913.
* Nicotinamide D-ribonucleotide => Nicotinamide-beta-riboside. Nicotinamide D-ribonucleotide + H2O <=> Nicotinamide-beta-riboside + Orthophosphate (R02323, EC 3.1.3.5). Catalysed by 5'-nucleotidase: Nt5b, 135083075.
* Nicotinamide-beta-riboside <=> Nicotinamide. Nicotinamide-beta-riboside + Orthophosphate <=> Nicotinamide + alpha-D-Ribose 1-phosphate (R02294, EC 2.4.2.1). Catalysed by purine-nucleoside phosphorylase: 135077544.
* Nicotinamide-beta-riboside => Nicotinamide D-ribonucleotide. ATP + Nicotinamide-beta-riboside <=> ADP + Nicotinamide D-ribonucleotide (R02324, EC 2.7.1.22). Catalysed by nicotinamide/nicotinate riboside kinase: 135083252.
